# Tryptophan metabolism - Corynebacterium crudilactis
KEGG pathway ccjz00380
Organism: Corynebacterium crudilactis (Prokaryotes > Bacteria > Actinomycetota > Corynebacterium)
Derived from the reference map by orthology, which does not show that the pathway is active here.
Class: Metabolism > Amino acid metabolism

## Reactions
3-Hydroxyanthranilate => Cinnavalininate. 2 3-Hydroxyanthranilate + 4 Oxygen <=> Cinnavalininate + 2 Superoxide + 2 Hydrogen peroxide + 2 H+ (R02670, EC 1.11.1.6). Catalysed by catalase: ccrud_01360.
Indole-3-acetaldehyde => Indole-3-acetate. Indole-3-acetaldehyde + NAD+ + H2O <=> Indole-3-acetate + NADH + H+ (R02678, EC 1.2.1.3). Catalysed by aldehyde dehydrogenase (NAD+): ccrud_02785, ccrud_11055.
(Indol-3-yl)acetamide => Indole-3-acetate. (Indol-3-yl)acetamide + H2O <=> Indole-3-acetate + Ammonia (R03096, EC 3.5.1.4). Catalysed by amidase: ccrud_06390.
2-Oxoadipate => Glutaryl-CoA. 2-Oxoadipate + CoA + NAD+ <=> Glutaryl-CoA + CO2 + NADH + H+ (R01933, EC 1.2.1.-). Catalysed by dihydrolipoyl dehydrogenase: ccrud_01945.
Glutaryl-CoA => Crotonoyl-CoA. Glutaryl-CoA + Electron-transferring flavoprotein <=> Crotonoyl-CoA + Reduced electron-transferring flavoprotein + CO2 (R02488, EC 1.3.8.6). Catalysed by glutaryl-CoA dehydrogenase: ccrud_01485.
Acetoacetyl-CoA => Acetyl-CoA. 2 Acetyl-CoA <=> CoA + Acetoacetyl-CoA (R00238, EC 2.3.1.9). Catalysed by acetyl-CoA C-acetyltransferase: ccrud_05630, ccrud_10645.
5-Hydroxyindoleacetaldehyde => 5-Hydroxyindoleacetate. 5-Hydroxyindoleacetaldehyde + NAD+ + H2O <=> 5-Hydroxyindoleacetate + H+ + NADH (R04903, EC 1.2.1.3). Catalysed by aldehyde dehydrogenase (NAD+): ccrud_02785, ccrud_11055.
